Pathway: DNA replication - Staphylococcus equorum
KEGG pathway seqo03030
Organism: Staphylococcus equorum (Prokaryotes > Bacteria > Bacilli > Staphylococcus)
Projected from a reference pathway through KEGG orthologs, so not all of it need apply to this organism.
Only part of this genome's gene assignments is listed here.
Class: Genetic Information Processing > Replication and repair

## Genes
* SE1039_16910: DNA ligase LigA [K01972; EC 6.5.1.2]
* SE1039_26650: replicative DNA helicase [K02314; EC 5.6.2.3]
* SE1039_13950: DNA primase [K02316; EC 2.7.7.101]
* SE1039_15110: DNA polymerase I [K02335; EC 2.7.7.7]
* SE1039_15220: DNA polymerase III subunit alpha [K02337; EC 2.7.7.7]
* SE1039_26800: DNA polymerase III subunit beta [K02338; EC 2.7.7.7]
* SE1039_14180: DNA polymerase III subunit delta [K02340; EC 2.7.7.7]
* SE1039_02400: DNA polymerase III subunit delta' [K02341; EC 2.7.7.7]
* SE1039_16820: DNA polymerase III subunit epsilon [K02342; EC 2.7.7.7]
* SE1039_02330: DNA polymerase III subunit gamma/tau [K02343; EC 2.7.7.7]
* SE1039_01460: single-stranded DNA-binding protein [K03111]
* SE1039_17870: single-stranded DNA-binding protein [K03111]
* SE1039_12820: ribonuclease H [K03469; EC 3.1.26.4]
* SE1039_10640: ribonuclease HII [K03470; EC 3.1.26.4]
* SE1039_08900: ribonuclease HIII [K03471; EC 3.1.26.4]
* SE1039_10820: DNA polymerase III subunit alpha [K03763; EC 2.7.7.7]
